Organism: Cebus imitator. Proteins placed by automatic annotation (unreviewed entries).

Sub-pathway: creatine from L-arginine and glycine
Step 1 of 2: glycine amidinotransferase (EC 2.1.4.1). Genes: GATM (A0A2K5RJ04)
  L-arginine + glycine = guanidinoacetate + L-ornithine [RHEA:13201]
  beta-alanine + L-arginine = 3-guanidinopropanoate + L-ornithine [RHEA:75943]
  4-aminobutanoate + L-arginine = 4-guanidinobutanoate + L-ornithine [RHEA:75939]
  taurine + L-arginine = taurocyamine + L-ornithine [RHEA:75947]
Step 2 of 2: guanidinoacetate N-methyltransferase (EC 2.1.1.2). Genes: GAMT (A0A2K5PGI5)
  guanidinoacetate + S-adenosyl-L-methionine = creatine + S-adenosyl-L-homocysteine + H(+) [RHEA:10656]

Pathway: creatine biosynthesis (amine and polyamine biosynthesis) in Cebus imitator.
